Organism: Paracandidimonas soli. Proteins placed by automatic annotation (unreviewed entries).

Member: lipid IVA 3-deoxy-D-manno-octulosonic acid transferase (EC 2.4.99.12). Genes: EV686_101495 (A0A4R3VG82)
  lipid IVA (E. coli) + CMP-3-deoxy-beta-D-manno-octulosonate = alpha-Kdo-(2->6)-lipid IVA (E. coli) + CMP + H(+) [RHEA:28066]
Member: 3-deoxy-D-manno-octulosonic acid kinase (EC 2.7.1.166). Genes: kdkA (EV686_104316, A0A4R3V336)
  an alpha-Kdo-(2->6)-lipid IVA + ATP = a 4-O-phospho-alpha-Kdo-(2->6)-lipid IVA + ADP + H(+) [RHEA:74271]

Pathway: LPS core biosynthesis (bacterial outer membrane biogenesis) in Paracandidimonas soli.
